A KEGG organism pathway
Organism: Aminipila butyrica (Prokaryotes > Bacteria > Clostridia > Aminipila)
Derived from the reference map by orthology, which does not show that the pathway is active here.

Reaction sequence 1:
1) Oxaloacetate + Acetyl-CoA <=> Citrate. Citrate + CoA <=> Acetyl-CoA + H2O + Oxaloacetate (R00351, EC 2.3.3.5). Catalysed by 2-methylcitrate synthase: Ami103574_13230, Ami103574_15370.
2) Citrate <=> Isocitrate. Citrate <=> cis-Aconitate + H2O (R01325, EC 4.2.1.3). Catalysed by aconitate hydratase A / 2-methylisocitrate dehydratase: Ami103574_12240. Then: Isocitrate <=> cis-Aconitate + H2O (R01900, EC 4.2.1.3). Catalysed by aconitate hydratase A / 2-methylisocitrate dehydratase: Ami103574_12240. Alternatively: Citrate <=> Isocitrate (R01324, EC 4.2.1.3). Catalysed by aconitate hydratase A / 2-methylisocitrate dehydratase: Ami103574_12240.
3) Isocitrate <=> 2-Oxoglutarate. Isocitrate + NAD+ <=> 2-Oxoglutarate + CO2 + NADH + H+ (R00709, EC 1.1.1.41). Catalysed by isocitrate dehydrogenase (NAD+): Ami103574_12245.

Reaction sequence 2 (genes listed for only part of it):
1) Acetyl-CoA + Oxaloacetate <=> Citrate. Reaction R00351 (Ami103574_13230, Ami103574_15370), as in step 1 of reaction sequence 1.
2) Citrate <=> Isocitrate. Reaction R01325 (Ami103574_12240), as in step 2 of reaction sequence 1. Then: Reaction R01900 (Ami103574_12240), as in step 2 of reaction sequence 1. Alternatively: Reaction R01324 (Ami103574_12240), as in step 2 of reaction sequence 1.
3) Isocitrate <=> 2-Oxoglutarate. Reaction R00709 (Ami103574_12245), as in step 3 of reaction sequence 1.
4) 2-Oxoglutarate + Enzyme N6-(lipoyl)lysine => [Dihydrolipoyllysine-residue succinyltransferase] S-succinyldihydrolipoyllysine. Reaction R00621 then R03316 or R01700. No gene is listed for this step.
5) [Dihydrolipoyllysine-residue succinyltransferase] S-succinyldihydrolipoyllysine <=> Succinyl-CoA + Enzyme N6-(dihydrolipoyl)lysine. Reaction R02570. No gene is listed for this step.
6) Enzyme N6-(dihydrolipoyl)lysine <=> Enzyme N6-(lipoyl)lysine. Enzyme N6-(dihydrolipoyl)lysine + NAD+ <=> Enzyme N6-(lipoyl)lysine + NADH + H+ (R07618, EC 1.8.1.4). Catalysed by dihydrolipoyl dehydrogenase: lpdA (Ami103574_11100).
7) Succinyl-CoA <=> Succinate. Reaction R00405 or R00432 or R00727 or R10343. No gene is listed for this step.
8) Succinate <=> Fumarate. Reaction R02164. No gene is listed for this step.
9) Fumarate <=> (S)-Malate. (S)-Malate <=> Fumarate + H2O (R01082, EC 4.2.1.2). Catalysed by fumarate hydratase subunit alpha: Ami103574_03870; fumarate hydratase subunit beta: Ami103574_03875.
10) (S)-Malate => Oxaloacetate. Reaction R00342 or R00361. No gene is listed for this step.

Further reactions:
* Pyruvate <=> Acetyl-CoA. 2 Reduced ferredoxin + Acetyl-CoA + CO2 + 2 H+ <=> 2 Oxidized ferredoxin + Pyruvate + CoA (R01196, EC 1.2.7.1). Catalysed by pyruvate ferredoxin oxidoreductase alpha subunit: porA (Ami103574_10490); pyruvate ferredoxin oxidoreductase beta subunit: Ami103574_10485; pyruvate ferredoxin oxidoreductase delta subunit: Ami103574_10495; pyruvate ferredoxin oxidoreductase gamma subunit: Ami103574_10500; pyruvate-ferredoxin/flavodoxin oxidoreductase: nifJ (Ami103574_03655), nifJ (Ami103574_13265).
* Oxaloacetate => Phosphoenolpyruvate. ATP + Oxaloacetate <=> ADP + Phosphoenolpyruvate + CO2 (R00341, EC 4.1.1.49). Catalysed by phosphoenolpyruvate carboxykinase (ATP): Ami103574_00360.
* Pyruvate => Oxaloacetate. ATP + Pyruvate + HCO3- <=> ADP + Orthophosphate + Oxaloacetate (R00344, EC 6.4.1.1). Catalysed by pyruvate carboxylase: Ami103574_07260.

Name of this pathway: Citrate cycle (TCA cycle) - Aminipila butyrica
KEGG pathway abut00020
Class: Metabolism > Carbohydrate metabolism

The citrate cycle (TCA cycle, Krebs cycle) is an important aerobic pathway for the final steps of the oxidation of carbohydrates and fatty acids. The cycle starts with acetyl-CoA, the activated form of acetate, derived from glycolysis and pyruvate oxidation for carbohydrates and from beta oxidation of fatty acids. The two-carbon acetyl group in acetyl-CoA is transferred to the four-carbon compound of oxaloacetate to form the six-carbon compound of citrate. In a series of reactions two carbons in citrate are oxidized to CO2 and the reaction pathway supplies NADH for use in the oxidative phosphorylation and other metabolic processes. The pathway also supplies important precursor metabolites including 2-oxoglutarate. At the end of the cycle the remaining four-carbon part is transformed back to oxaloacetate. According to the genome sequence data, many organisms seem to lack genes for the full cycle, but contain genes for specific segments.

Modules complete in this genome:
* Citrate cycle, first carbon oxidation, oxaloacetate => 2-oxoglutarate (M00010)
* Gluconeogenesis, oxaloacetate => fructose-6P (M00003)
* Pyruvate oxidation, pyruvate => acetyl-CoA (M00307)
